Pathway: Calcium signaling pathway - Canis lupus familiaris (dog)
KEGG pathway cfa04020
Organism: Canis lupus familiaris (dog) (Eukaryotes > Animals > Mammals > Carnivora)
The steps and any description are KEGG's general ones. This genome's genes are matched to them by orthology.
Class: Environmental Information Processing > Signal transduction

Ca2+ that enters the cell from the outside is a principal source of signal Ca2+. Entry of Ca2+ is driven by the presence of a large electrochemical gradient across the plasma membrane. Cells use this external source of signal Ca2+ by activating various entry channels with widely different properties. The voltage-operated channels (VOCs) are found in excitable cells and generate the rapid Ca2+ fluxes that control fast cellular processes. There are many other Ca2+-entry channels, such as the receptor-operated channels (ROCs), for example the NMDA (N-methyl-D-aspartate) receptors (NMDARs) that respond to glutamate. There also are second-messenger-operated channels (SMOCs) and store-operated channels (SOCs). The other principal source of Ca2+ for signalling is the internal stores that are located primarily in the endoplasmic/sarcoplasmic reticulum (ER/SR), in which inositol-1,4,5-trisphosphate receptors (IP3Rs) or ryanodine receptors (RYRs) regulate the release of Ca2+. The principal activator of these channels is Ca2+ itself and this process of Ca2+-induced Ca2+ release is central to the mechanism of Ca2+ signalling. Various second messengers or modulators also control the release of Ca2+. IP3, which is generated by pathways using different isoforms of phospholipase C (PLCbeta, delta, epsilon, gamma and zeta), regulates the IP3Rs. Cyclic ADP-ribose (cADPR) releases Ca2+ via RYRs. Nicotinic acid adenine dinucleotide phosphate (NAADP) may activate a distinct Ca2+ release mechanism on separate acidic Ca2+ stores. Ca2+ release via the NAADP-sensitive mechanism may also feedback onto either RYRs or IP3Rs. cADPR and NAADP are generated by CD38. This enzyme might be sensitive to the cellular metabolism, as ATP and NADH inhibit it. The influx of Ca2+ from the environment or release from internal stores causes a very rapid and dramatic increase in cytoplasmic calcium concentration, which has been widely exploited for signal transduction. Some proteins, such as troponin C (TnC) involved in muscle contraction, directly bind to and sense Ca2+. However, in other cases Ca2+ is sensed through intermediate calcium sensors such as calmodulin (CALM).

[Interactions and regulation (reference wiring, genes placed by orthology)]
  SLC8A1/SLC8A2/SLC8A3 is linked to Sodium cation and Calcium cation (relation type not given).
  Calcium cation is linked to PLCD4/PLCD1/PLCD3 and MCU (relation type not given).
  PLCD4/PLCD1/PLCD3 is linked to ITPR1/ITPR2/ITPR3 via D-myo-Inositol 1,4,5-trisphosphate.
  PLCD4/PLCD1/PLCD3 is linked to PRKCG/PRKCB/PRKCA via Diacylglycerol.
  ITPR1/ITPR2/ITPR3 is linked to Calcium cation (relation type not given).
  PRKCG/PRKCB/PRKCA is linked to Calcium cation (relation type not given).
  CHRM1 group (CHRM1, CHRM3, CHRM5, ADRB1, ADRB2, ADRB3, DRD1, HRH2, HTR4, HTR5A, HTR6, HTR7, ADORA2A, ADORA2B, DRD5, 106560021 [HTR5]) activates GNAS/GNAL.
  GNAS/GNAL activates ADCY1 group (ADCY1, ADCY2, ADCY3, ADCY4, ADCY7, ADCY8, ADCY9).
  ADCY1 group is linked to PRKACA/PRKACB via 3',5'-Cyclic AMP.
  PRKACA/PRKACB inhibits PLN by phosphorylation.
  PLN inhibits ATP2A2/ATP2A1/ATP2A3.
  ATP2A2/ATP2A1/ATP2A3 is linked to Calcium cation (relation type not given).
  ATP2B1 group (ATP2B1, ATP2B4, ATP2B2, ATP2B3) is linked to Calcium cation (relation type not given).
  STIM1/STIM2 activates ORAI1/ORAI2/ORAI3.
  ORAI1/ORAI2/ORAI3 is linked to Calcium cation (relation type not given).
  SLN group (SLN, MRLN, ARLN, ERLN) inhibits ATP2A2/ATP2A1/ATP2A3.
  The complex of VDAC1 group (VDAC1, VDAC2, VDAC3, 102152873 [VDAC1]) + PPIF + SLC25A4 group (SLC25A4, SLC25A6, SLC25A31, SLC25A5) is linked to Calcium cation (relation type not given).
  TNNC1/TNNC2 is linked to Calcium cation (relation type not given).
  CACNA1C group (CACNA1C, CACNA1D, CACNA1F, CACNA1S) is linked to Calcium cation (relation type not given).
  CACNA1C group activates RYR1/RYR2/RYR3.
  RYR1/RYR2/RYR3 is linked to Calcium cation (relation type not given).
  CACNA1A/CACNA1B/CACNA1E is linked to Calcium cation (relation type not given).
  CACNA1G/CACNA1H/CACNA1I is linked to Calcium cation (relation type not given).
  CHRNA7 group (CHRNA7, GRIN1, GRIN2A, GRIN2B, GRIN2C, GRIN2D, GRIN3A, GRIN3B, P2RX1, P2RX2, P2RX3, P2RX4, P2RX5, P2RX6, P2RX7) is linked to Calcium cation (relation type not given).
  HRC binds TRDN.
  HRC binds ATP2A2/ATP2A1/ATP2A3.
  PHKG1 group (PHKG1, PHKG2, PHKB, PHKA1) binds CALM2 group (CALM2, CALM3, CALML4, CALM1, CALML5, CALML6, 102153034 [CALM]).
  CALM2 group activates MYLK3 group (MYLK3, MYLK2, MYLK, MYLK4), PDE1B/PDE1A/PDE1C and ADCY1/ADCY3/ADCY8.
  CALM2 group is linked to Calcium cation (relation type not given).
  CALM2 group binds NOS1/NOS2/NOS3.
  PPP3CA group (PPP3CA, PPP3CB, PPP3CC, PPP3R2, PPP3R1) binds CALM2 group.
  PPP3CA group activates NFATC1 group (NFATC1, NFATC2, NFATC3, NFATC4) and TFEB by dephosphorylation.
  CAMK1 group (CAMK1, CAMK1G, CAMK1D, CAMK2B, CAMK2G, CAMK2D, CAMK2A, CAMK4) binds CALM2 group.
  EGF group (EGF, TGFA, PDGFB, PDGFA, PDGFD, PDGFC, FGF1, FGF2, FGF20, FGF8, FGF7, FGF9, FGF12, FGF4, FGF19, FGF21, FGF14, FGF6, FGF16, FGF13, FGF11, FGF17, FGF5, FGF18, FGF3, FGF23, FGF22, FGF10, VEGFA, VEGFB, VEGFC, VEGFD, NGF, HGF, MST1) activates EGFR group (EGFR, ERBB2, ERBB3, ERBB4, PDGFRA, PDGFRB, FGFR1, FGFR2, FGFR3, FGFR4, FLT1, FLT4, KDR, NTRK1, NTRK2, NTRK3, MET, MST1R, RET).
  EGFR group activates PLCG1/PLCG2.
  PLCG1/PLCG2 is linked to ITPR1/ITPR2/ITPR3 via D-myo-Inositol 1,4,5-trisphosphate.
  PLCG1/PLCG2 is linked to PRKCG/PRKCB/PRKCA via Diacylglycerol.
  F2R group (F2R, BDKRB1, BDKRB2, CHRM1, CHRM2, CHRM3, ADRA1A, ADRA1B, ADRA1D, HRH1, HTR2B, HTR2A, HTR2C, AGTR1, GRPR, CCKAR, CCKBR, CXCR4, EDNRA, EDNRB, NTSR1, TACR1, TACR2, TACR3, AVPR1A, AVPR1B, OXTR, LHCGR, PTGER1, PTGER3, PTGFR, TBXA2R, PTAFR, TRHR, LTB4R2, CYSLTR1, CYSLTR2, GRM1, GRM5, 485909 [TRHR]) activates GNAQ group (GNAQ, GNA11, GNA14, GNA15).
  GNAQ group activates PLCB2 group (PLCB2, PLCB3, PLCB4, PLCB1).
  PLCB2 group is linked to ITPR1/ITPR2/ITPR3 via D-myo-Inositol 1,4,5-trisphosphate.
  PLCB2 group is linked to PRKCG/PRKCB/PRKCA via Diacylglycerol.
  uncharacterized LOC490595/uncharacterized LOC609004/480788 [TRBV] activates PLCG1/PLCG2.
  uncharacterized LOC607427/111097183 [IGH] activates PLCG1/PLCG2.
  PLCE1 is linked to ITPR1/ITPR2/ITPR3 via D-myo-Inositol 1,4,5-trisphosphate.
  PLCE1 is linked to PRKCG/PRKCB/PRKCA via Diacylglycerol.
  PLCE1 is linked to 3',5'-Cyclic AMP (relation type not given).
  PLCZ1 is linked to ITPR1/ITPR2/ITPR3 via D-myo-Inositol 1,4,5-trisphosphate.
  PLCZ1 is linked to PRKCG/PRKCB/PRKCA via Diacylglycerol.
  CASQ1/CASQ2 binds the complex of TRDN + ASPH + RYR1/RYR2/RYR3.
  PTK2B is linked to Calcium cation (relation type not given).
  CD38 is linked to RYR1/RYR2/RYR3 via Cyclic ADP-ribose.
  CD38 is linked to ATP and NADH (relation type not given).
  CD38 is linked to TPCN1/TPCN2 via Nicotinic acid adenine dinucleotide phosphate.
  TPCN1/TPCN2 is linked to Calcium cation (relation type not given).
  SPHK1/SPHK2 is linked to Sphingosine 1-phosphate (relation type not given).
  1-Phosphatidyl-1D-myo-inositol 3,5-bisphosphate is linked to TPCN1/TPCN2 and MCOLN1/MCOLN2/MCOLN3 (relation type not given).
  MCOLN1/MCOLN2/MCOLN3 is linked to Calcium cation (relation type not given).
  ITPKA/ITPKB/ITPKC is linked to Calcium cation (relation type not given).

[Genes]
  ASPH (403846): aspartyl/asparaginyl beta-hydroxylase [K00476; EC 1.14.11.16]
  PHKG1 (489784): phosphorylase b kinase gamma catalytic chain, skeletal muscle/heart isoform isoform X1 [K00871; EC 2.7.11.19]
  PHKG2 (607275): phosphorylase b kinase gamma catalytic chain, liver/testis isoform [K00871; EC 2.7.11.19]
  MYLK3 (475345): myosin light chain kinase 3 [K00907; EC 2.7.11.18]
  MYLK2 (477187): myosin light chain kinase 2, skeletal/cardiac muscle [K00907; EC 2.7.11.18]
  MYLK (488012): myosin light chain kinase, smooth muscle isoform X1 [K00907; EC 2.7.11.18]
  MYLK4 (488190): myosin light chain kinase family member 4 isoform X18 [K00907; EC 2.7.11.18]
  ITPKA (487507): inositol-trisphosphate 3-kinase A [K00911; EC 2.7.1.127]
  ITPKB (490383): inositol-trisphosphate 3-kinase B [K00911; EC 2.7.1.127]
  ITPKC (612489): inositol-trisphosphate 3-kinase C [K00911; EC 2.7.1.127]
  PLCG1 (485874): 1-phosphatidylinositol 4,5-bisphosphate phosphodiesterase gamma-1 isoform X1 [K01116; EC 3.1.4.11]
  CD38 (403756): ADP-ribosyl cyclase/cyclic ADP-ribose hydrolase 1 [K01242; EC 3.2.2.6, 2.4.99.20]
  102153034: calmodulin-like protein 3 [K02183]
  CALM2 (474584): calmodulin-2 [K02183]
  CALM3 (476428): calmodulin-3 isoform X2 [K02183]
  CALML4 (478351): calmodulin-like protein 4 isoform X2 [K02183]
  CALM1 (480416): calmodulin-1 [K02183]
  CALML5 (487146): calmodulin-like protein 5 [K02183]
  CALML6 (607269): calmodulin-like protein 6 isoform X1 [K02183]
  NGF (403402): beta-nerve growth factor precursor [K02582]
  PRKCG (484316): protein kinase C, gamma [K02677; EC 2.7.11.13]
  PRKCB (489968): protein kinase C beta type isoform X1 [K02677, K19662; EC 2.7.11.13, 2.7.11.13]
  PRKCA (490904): protein kinase C alpha type isoform X1 [K02677; EC 2.7.11.13]
  NTRK1 (490404): high affinity nerve growth factor receptor isoform X1 [K03176; EC 2.7.10.1]
  F2R (488942): proteinase-activated receptor 1 isoform X2 [K03914]
  BDKRB1 (490847): bradykinin receptor B1 [K03915]
  BDKRB2 (403658): B2 bradykinin receptor [K03916]
  CHRM1 (483776): muscarinic acetylcholine receptor M1 isoform X1 [K04129]
  CHRM2 (403858): muscarinic acetylcholine receptor M2 isoform X1 [K04130]
  CHRM3 (403827): cholinergic receptor, muscarinic 3 [K04131]
  CHRM5 (487472): cholinergic receptor, muscarinic 5 [K04133]
  ADRA1A (403866): alpha-1A adrenergic receptor [K04135]
  ADRA1B (403962): alpha-1B adrenergic receptor [K04136]
  ADRA1D (111092035): alpha-1D adrenergic receptor [K04137]
  ADRB1 (493972): beta-1 adrenergic receptor [K04141]
  ADRB2 (403910): beta-2 adrenergic receptor [K04142]
  ADRB3 (442979): beta-3 adrenergic receptor [K04143]
  DRD1 (489110): D(1A) dopamine receptor [K04144]
  HRH1 (403813): histamine H1 receptor [K04149]
  HRH2 (403812): histamine H2 receptor [K04150]
  HTR2B (403881): 5-hydroxytryptamine receptor 2B [K04157]
  HTR2A (403882): 5-hydroxytryptamine receptor 2A [K04157]
  HTR2C (450240): 5-hydroxytryptamine receptor 2C precursor [K04157]
  HTR4 (489198): 5-hydroxytryptamine receptor 4 isoform X1 [K04160]
  106560021: 5-hydroxytryptamine receptor 5B-like [K04161]
  HTR5A (482814): 5-hydroxytryptamine receptor 5A [K04161]
  HTR6 (487402): 5-hydroxytryptamine receptor 6 [K04162]
  HTR7 (477762): 5-hydroxytryptamine receptor 7 isoform X2 [K04163]
  AGTR1 (403836): type-1 angiotensin II receptor [K04166]
  GRPR (491754): gastrin-releasing peptide receptor isoform X1 [K04169]
  CXCR4 (119863891): C-X-C chemokine receptor type 4 [K04189]
  CCKAR (488846): cholecystokinin receptor type A [K04194]
  CCKBR (485333): gastrin/cholecystokinin type B receptor isoform X1 [K04195]
  EDNRA (450187): endothelin-1 receptor precursor [K04197]
  EDNRB (403862): endothelin receptor type B precursor [K04198]
  NTSR1 (485963): neurotensin receptor type 1 [K04211]
  TACR1 (403815): tachykinin receptor 1 [K04222]
  TACR2 (489020): substance-K receptor [K04223]
  TACR3 (403814): neuromedin-K receptor [K04224]
  AVPR1A (481142): vasopressin V1a receptor [K04226]
  AVPR1B (488578): vasopressin V1b receptor [K04227]
  OXTR (484670): oxytocin receptor [K04229]
  LHCGR (481365): lutropin-choriogonadotropic hormone receptor [K04248]
  PTGER1 (100855637): prostaglandin E2 receptor EP1 subtype [K04258]
  PTGER3 (403430): prostaglandin E2 receptor EP3 subtype isoform X1 [K04260]
  PTGFR (479981): prostaglandin F2-alpha receptor [K04262]
  TBXA2R (485056): thromboxane A2 receptor [K04264]
  ADORA2A (403960): adenosine receptor A2a [K04266]
  ADORA2B (403410): adenosine receptor A2b [K04267]
  PTAFR (487336): platelet-activating factor receptor [K04279]
  TRHR (482007): thyrotropin-releasing hormone receptor [K04282]
  485909: thyrotropin-releasing hormone receptor-like isoform X3 [K04282]
  LTB4R2 (490624): leukotriene B4 receptor 2 [K04297]
  CYSLTR1 (100686426): cysteinyl leukotriene receptor 1 [K04322]
  CYSLTR2 (485445): cysteinyl leukotriene receptor 2 [K04323]
  CACNA1A (100686650): voltage-dependent P\/Q-type calcium channel subunit alpha-1A isoform X1 [K04344]
  PRKACA (403556): cAMP-dependent protein kinase catalytic subunit alpha [K04345; EC 2.7.11.11]
  PRKACB (479975): cAMP-dependent protein kinase catalytic subunit beta isoform X2 [K04345; EC 2.7.11.11]
  PPP3CA (403486): serine/threonine-protein phosphatase 2B catalytic subunit alpha isoform [K04348; EC 3.1.3.16]
  PPP3CB (479248): serine/threonine-protein phosphatase 2B catalytic subunit beta isoform isoform X1 [K04348; EC 3.1.3.16]
  PPP3CC (609027): serine/threonine-protein phosphatase 2B catalytic subunit gamma isoform isoform X3 [K04348; EC 3.1.3.16]
  EGF (403657): pro-epidermal growth factor precursor [K04357]
  FGF20 (100855820): fibroblast growth factor 20 [K04358]
  FGF2 (403857): fibroblast growth factor 2 isoform X5 [K04358, K18497]
  FGF8 (403868): fibroblast growth factor 8 isoform X1 [K04358]
  FGF7 (403915): fibroblast growth factor 7 precursor [K04358]
  FGF9 (477340): fibroblast growth factor 9 [K04358]
  FGF12 (478676): fibroblast growth factor 12 [K04358]
  FGF4 (483680): fibroblast growth factor 4 [K04358]
  FGF19 (483681): fibroblast growth factor 19 isoform X1 [K04358, K22603]
  FGF21 (484395): fibroblast growth factor 21 [K04358, K22429]
  FGF14 (485537): fibroblast growth factor 14 [K04358]
  FGF6 (486735): fibroblast growth factor 6 [K04358]
  FGF16 (491974): fibroblast growth factor 16 [K04358]
  FGF13 (492174): fibroblast growth factor 13 [K04358]
  FGF1 (607724): fibroblast growth factor 1 isoform X2 [K04358, K18496]
  FGF11 (607829): fibroblast growth factor 11 [K04358]
  FGF17 (607952): fibroblast growth factor 17 isoform X2 [K04358]
  FGF5 (608459): fibroblast growth factor 5 precursor [K04358]
  FGF18 (611641): fibroblast growth factor 18 [K04358]
  FGF3 (611707): fibroblast growth factor 3 [K04358]
  FGF23 (611773): fibroblast growth factor 23 [K04358, K22428]
  FGF22 (612404): fibroblast growth factor 22 isoform X1 [K04358]
  FGF10 (612454): fibroblast growth factor 10 [K04358]
  PDGFB (442986): platelet-derived growth factor subunit B precursor [K04359, K17386]
  PDGFA (491597): platelet-derived growth factor subunit A precursor [K04359]
  NTRK2 (484147): BDNF/NT-3 growth factors receptor isoform X2 [K04360; EC 2.7.10.1]
  EGFR (404306): epidermal growth factor receptor isoform X1 [K04361; EC 2.7.10.1]
  FGFR1 (100856477): fibroblast growth factor receptor 1 isoform X1 [K04362; EC 2.7.10.1]
  PDGFRA (442860): platelet-derived growth factor receptor alpha [K04363; EC 2.7.10.1]
  NFATC1 (483925): nuclear factor of activated T-cells, cytoplasmic 1 isoform X3 [K04446]
  CAMK2B (482687): calcium/calmodulin-dependent protein kinase type II subunit beta isoform X1 [K04515; EC 2.7.11.17]
  CAMK2G (489050): calcium/calmodulin-dependent protein kinase type II subunit gamma isoform X1 [K04515; EC 2.7.11.17]
  CAMK2D (610764): calcium/calmodulin-dependent protein kinase type II subunit delta isoform X2 [K04515; EC 2.7.11.17]
  CAMK2A (612941): calcium/calmodulin-dependent protein kinase type II subunit alpha isoform X1 [K04515; EC 2.7.11.17]
  GRM1 (484024): metabotropic glutamate receptor 1 isoform X2 [K04603]
  GRM5 (485146): metabotropic glutamate receptor 5 isoform X1 [K04604]
  GNAS (403943): guanine nucleotide-binding protein G(s) subunit alpha [K04632]
  GNAL (607658): guanine nucleotide-binding protein G(olf) subunit alpha isoform X3 [K04633]
  GNAQ (403928): guanine nucleotide-binding protein G(q) subunit alpha [K04634]
  GNA11 (403914): guanine nucleotide-binding protein subunit alpha-11 [K04635]
  GNA14 (484156): guanine nucleotide-binding protein subunit alpha-14 [K04636]
  GNA15 (485063): guanine nucleotide-binding protein subunit alpha-15 [K04637]
  SPHK1 (483329): sphingosine kinase 1 isoform X4 [K04718; EC 2.7.1.91]
  SPHK2 (484401): sphingosine kinase 2 isoform X1 [K04718; EC 2.7.1.91]
  CHRNA7 (488696): neuronal acetylcholine receptor subunit alpha-7 isoform X2 [K04809]
  CACNA1B (480660): voltage-dependent N-type calcium channel subunit alpha-1B isoform X1 [K04849]
  CACNA1C (403516): voltage-dependent L-type calcium channel subunit alpha-1C isoform X17 [K04850]
  CACNA1D (484724): voltage-dependent L-type calcium channel subunit alpha-1D isoform X15 [K04851]
  CACNA1E (490305): voltage-dependent R-type calcium channel subunit alpha-1E isoform X41 [K04852]
  CACNA1F (480915): voltage-dependent L-type calcium channel subunit alpha-1F isoform X1 [K04853]
  CACNA1G (491083): voltage-dependent T-type calcium channel subunit alpha-1G isoform X22 [K04854]
  CACNA1H (403533): voltage-dependent T-type calcium channel subunit alpha-1H isoform X1 [K04855]
  CACNA1I (481243): voltage-dependent T-type calcium channel subunit alpha-1I isoform X1 [K04856]
  CACNA1S (490244): voltage-dependent L-type calcium channel subunit alpha-1S isoform X2 [K04857]
  ITPR1 (476548): inositol 1,4,5-trisphosphate receptor type 1 isoform X1 [K04958]
  ITPR2 (486628): inositol 1,4,5-trisphosphate receptor type 2 isoform X2 [K04959]
  ITPR3 (481746): inositol 1,4,5-trisphosphate receptor type 3 isoform X1 [K04960]
  RYR1 (606491): ryanodine receptor 1 [K04961]
  RYR2 (403615): ryanodine receptor 2 isoform X1 [K04962]
  RYR3 (100686627): ryanodine receptor 3 isoform X1 [K04963]
  MCOLN1 (611517): mucolipin-1 isoform X2 [K04992]
  MCOLN2 (490186): mucolipin-2 isoform X1 [K04993]
  MCOLN3 (490185): mucolipin-3 isoform X2 [K04994]
  ERBB2 (403883): receptor tyrosine-protein kinase erbB-2 precursor [K05083; EC 2.7.10.1]
  ERBB3 (481105): receptor tyrosine-protein kinase erbB-3 isoform X1 [K05084; EC 2.7.10.1]
  ERBB4 (488508): receptor tyrosine-protein kinase erbB-4 isoform X3 [K05085; EC 2.7.10.1]
  PDGFRB (442985): platelet-derived growth factor receptor beta precursor [K05089; EC 2.7.10.1]
  FGFR2 (415125): fibroblast growth factor receptor 2 precursor [K05093; EC 2.7.10.1]
  FGFR3 (488808): fibroblast growth factor receptor 3 isoform X1 [K05094; EC 2.7.10.1]
  FGFR4 (489095): fibroblast growth factor receptor 4 isoform X1 [K05095; EC 2.7.10.1]
  FLT1 (403727): vascular endothelial growth factor receptor 1 isoform X1 [K05096; EC 2.7.10.1]
  FLT4 (481464): vascular endothelial growth factor receptor 3 isoform X2 [K05097; EC 2.7.10.1]
  KDR (482154): vascular endothelial growth factor receptor 2 precursor [K05098; EC 2.7.10.1]
  MET (403438): hepatocyte growth factor receptor precursor [K05099; EC 2.7.10.1]
  MST1R (444854): macrophage-stimulating protein receptor isoform X1 [K05100; EC 2.7.10.1]
  NTRK3 (100856261): NT-3 growth factor receptor isoform X1 [K05101; EC 2.7.10.1]
  RET (403494): proto-oncogene tyrosine-protein kinase receptor Ret [K05126; EC 2.7.10.1]
  GRIN1 (494007): glutamate receptor ionotropic, NMDA 1 precursor [K05208]
  GRIN2A (490012): glutamate receptor ionotropic, NMDA 2A [K05209]
  GRIN2B (494009): glutamate receptor ionotropic, NMDA 2B precursor [K05210]
  GRIN2C (483302): glutamate receptor ionotropic, NMDA 2C isoform X1 [K05211]
  GRIN2D (484405): glutamate receptor ionotropic, NMDA 2D [K05212]
  GRIN3A (474789): glutamate receptor ionotropic, NMDA 3A isoform X5 [K05213]
  GRIN3B (485092): LOW QUALITY PROTEIN: glutamate receptor ionotropic, NMDA 3B isoform X1 [K05214]
  P2RX1 (491223): P2X purinoceptor 1 isoform X1 [K05215]
  P2RX2 (448781): P2X purinoceptor 2 isoform X1 [K05216]
  P2RX3 (448782): P2X purinoceptor 3 [K05217]
  P2RX4 (448783): P2X purinoceptor 4 isoform X1 [K05218]
  P2RX5 (448785): P2X purinoceptor 5 isoform X1 [K05219]
  P2RX7 (448778): P2X purinoceptor 7 [K05220]
  P2RX6 (486436): P2X purinoceptor 6 [K05221]
  VEGFA (403802): vascular endothelial growth factor A isoform 1 precursor [K05448]
  VEGFC (482932): vascular endothelial growth factor C [K05449]
  VEGFD (491749): vascular endothelial growth factor D isoform X2 [K05449]
  PDGFD (479460): platelet-derived growth factor D isoform X2 [K05450]
  PDGFC (482666): platelet-derived growth factor C isoform X1 [K05450]
  HGF (403441): hepatocyte growth factor precursor [K05460]
  DRD5 (488824): D(1B) dopamine receptor [K05840]
  SLC8A1 (475738): sodium/calcium exchanger 1 precursor [K05849]
  SLC8A2 (484420): sodium/calcium exchanger 2 isoform X1 [K05849]
  SLC8A3 (490755): sodium/calcium exchanger 3 isoform X1 [K05849]
  ATP2B1 (403480): plasma membrane calcium-transporting ATPase 1 [K05850; EC 7.2.2.10]
  ATP2B4 (403731): plasma membrane calcium-transporting ATPase 4 isoform X1 [K05850; EC 7.2.2.10]
  ATP2B2 (476535): plasma membrane calcium-transporting ATPase 2 isoform X1 [K05850; EC 7.2.2.10]
  ATP2B3 (492238): plasma membrane calcium-transporting ATPase 3 isoform X1 [K05850; EC 7.2.2.10]
  PLN (414755): cardiac phospholamban [K05852]
  ATP2A2 (403878): sarcoplasmic/endoplasmic reticulum calcium ATPase 2 [K05853; EC 7.2.2.10]
  ATP2A1 (479797): sarcoplasmic/endoplasmic reticulum calcium ATPase 1 isoform X1 [K05853; EC 7.2.2.10]
  ATP2A3 (491437): sarcoplasmic/endoplasmic reticulum calcium ATPase 3 isoform X1 [K05853; EC 7.2.2.10]
  PLCD4 (478910): phospholipase C delta 4 [K05857; EC 3.1.4.11]
  PLCD1 (485586): phospholipase C delta 1 [K05857; EC 3.1.4.11]
  PLCD3 (490929): phospholipase C delta 3 [K05857; EC 3.1.4.11]
  PLCB2 (100856190): 1-phosphatidylinositol 4,5-bisphosphate phosphodiesterase beta-2 isoform X1 [K05858; EC 3.1.4.11]
  PLCB3 (476034): 1-phosphatidylinositol 4,5-bisphosphate phosphodiesterase beta-3 isoform X2 [K05858; EC 3.1.4.11]
  PLCB4 (477160): 1-phosphatidylinositol 4,5-bisphosphate phosphodiesterase beta-4 isoform X1 [K05858; EC 3.1.4.11]
  PLCB1 (485773): 1-phosphatidylinositol 4,5-bisphosphate phosphodiesterase beta-1 isoform X1 [K05858; EC 3.1.4.11]
  PLCG2 (489692): 1-phosphatidylinositol 4,5-bisphosphate phosphodiesterase gamma-2 [K05859; EC 3.1.4.11]
  PLCE1 (486808): 1-phosphatidylinositol 4,5-bisphosphate phosphodiesterase epsilon-1 [K05860; EC 3.1.4.11]
  PLCZ1 (486657): phospholipase C zeta 1 [K05861; EC 3.1.4.11]
  102152873: LOW QUALITY PROTEIN: voltage-dependent anion-selective channel protein 1-like [K05862]
  VDAC1 (474681): voltage-dependent anion-selective channel protein 1 [K05862]
  SLC25A4 (475630): ADP/ATP translocase 1 [K05863]
  SLC25A6 (480830): ADP/ATP translocase 3 [K05863]
  SLC25A31 (483832): ADP/ATP translocase 4 [K05863]
  SLC25A5 (492093): ADP/ATP translocase 2 [K05863]
  TNNC1 (476595): troponin C, slow skeletal and cardiac muscles [K05865]
  CAMK4 (100684140): calcium/calmodulin-dependent protein kinase type IV isoform X1 [K05869; EC 2.7.11.17]
  PTK2B (486102): protein-tyrosine kinase 2-beta isoform X1 [K05871; EC 2.7.10.2]
  PPP3R2 (610453): calcineurin subunit B type 2 isoform X5 [K06268]
  PPP3R1 (612559): calcineurin subunit B type 1 isoform X2 [K06268]
  111097183: LOW QUALITY PROTEIN: immunoglobulin gamma-1 heavy chain-like isoform X1 [K06856]
  uncharacterized LOC607427 (607427): K06856 immunoglobulin heavy chain [K06856]
  PHKB (478139): phosphorylase b kinase regulatory subunit beta isoform X2 [K07190]
  PHKA1 (491956): phosphorylase b kinase regulatory subunit alpha, skeletal muscle isoform isoform X20 [K07190]
  ADCY1 (607357): LOW QUALITY PROTEIN: adenylate cyclase type 1 isoform X5 [K08041; EC 4.6.1.1]
  ADCY2 (478624): adenylate cyclase type 2 isoform X1 [K08042; EC 4.6.1.1]
  ADCY3 (482994): adenylate cyclase type 3 [K08043; EC 4.6.1.1]
  ADCY4 (480271): adenylate cyclase type 4 isoform X2 [K08044; EC 4.6.1.1]
  ADCY7 (487289): adenylate cyclase type 7 isoform X1 [K08047; EC 4.6.1.1]
  ADCY8 (482045): adenylate cyclase type 8 isoform X2 [K08048; EC 4.6.1.1]
  ADCY9 (490031): adenylate cyclase type 9 isoform X2 [K08049; EC 4.6.1.1]
  TGFA (403431): protransforming growth factor alpha [K08774]
  CAMK1 (484665): calcium/calmodulin-dependent protein kinase type 1 [K08794; EC 2.7.11.17]
  CAMK1G (490273): calcium/calmodulin-dependent protein kinase type 1G isoform X2 [K08794; EC 2.7.11.17]
  CAMK1D (607636): calcium/calmodulin-dependent protein kinase type 1D isoform X2 [K08794; EC 2.7.11.17]
  PPIF (610502): peptidyl-prolyl cis-trans isomerase F, mitochondrial [K09565; EC 5.2.1.8]
  uncharacterized LOC490595 (490595): K10784 T cell receptor alpha chain V region [K10784]
  480788: T-cell receptor beta chain T17T-22-like; K10785 T-cell receptor beta chain V region [K10785]
  uncharacterized LOC609004 (609004): K10785 T-cell receptor beta chain V region [K10785]
  TNNC2 (485899): troponin C, skeletal muscle [K12042]
  NOS1 (477498): nitric oxide synthase, brain [K13240; EC 1.14.13.39]
  NOS2 (403822): nitric oxide synthase 2, inducible [K13241; EC 1.14.13.39]
  NOS3 (403784): nitric oxide synthase, endothelial [K13242; EC 1.14.13.39]
  PDE1B (100856025): calcium/calmodulin-dependent 3',5'-cyclic nucleotide phosphodiesterase 1B isoform X4 [K13755; EC 3.1.4.17]
  PDE1A (403652): calcium/calmodulin-dependent 3',5'-cyclic nucleotide phosphodiesterase 1A [K13755; EC 3.1.4.17]
  PDE1C (475272): calcium/calmodulin-dependent 3',5'-cyclic nucleotide phosphodiesterase 1C isoform X6 [K13755; EC 3.1.4.17]
  TPCN2 (483683): two pore calcium channel protein 2 isoform X1 [K14077]
  VDAC2 (479255): voltage-dependent anion-selective channel protein 2 isoform X1 [K15040]
  VDAC3 (606963): voltage-dependent anion-selective channel protein 3 isoform 1 [K15041]
  TFEB (609046): transcription factor EB [K15590]
  ORAI1 (486261): calcium release-activated calcium channel protein 1 [K16056]
  ORAI2 (608106): protein orai-2 [K16057]
  ORAI3 (607303): protein orai-3 [K16058]
  STIM1 (608643): stromal interaction molecule 1 isoform X5 [K16059]
  VEGFB (476036): vascular endothelial growth factor B isoform X1 [K16858]
  TPCN1 (477492): two pore calcium channel protein 1 isoform X2 [K16896]
  NFATC2 (485930): nuclear factor of activated T-cells, cytoplasmic 2 isoform X1 [K17332]
  NFATC3 (479678): nuclear factor of activated T-cells, cytoplasmic 3 isoform X1 [K17333]
  NFATC4 (480272): nuclear factor of activated T-cells, cytoplasmic 4 isoform X2 [K17334]
  STIM2 (479120): stromal interaction molecule 2 isoform X4 [K18196]
  PRKCG (100855828): protein kinase C gamma type [K19663; EC 2.7.11.13]
  MCU (489042): calcium uniporter protein, mitochondrial isoform X1 [K20858]
  SLN (100686810): sarcolipin isoform X2 [K22642]
  MRLN (102155628): myoregulin [K22643]
  MST1 (484768): hepatocyte growth factor-like protein isoform X2 [K23441]
  CASQ2 (483134): calsequestrin 2 [K23445]
  TRDN (403776): triadin [K23449]
  HRC (484386): sarcoplasmic reticulum histidine-rich calcium-binding protein [K23450]
  CASQ1 (608401): calsequestrin 1 [K23468]
  ARLN (611035): uncharacterized protein C4orf3 homolog isoform X1 [K26467]
  ERLN (106559237): small integral membrane protein 6 isoform X1 [K26468]
